One subsystem of EMBL GEMs Pseudodonghicola xiamenensis DSM 18339, a genome-scale metabolic model of Pseudodonghicola xiamenensis DSM 18339: 3 reactions.
The model file names no subsystems; reactions are grouped by the subsystem or pathway that their identifiers have in BiGG, VMH, KEGG or MetaCyc, so a group may be only a fragment of its pathway.

1. Fatty acid synthase  n C120, EC 2.3.1.85
   Decanoate (n-C10:0) + 3 H+ + Malonyl-CoA + 2 NADPH → CO2 + CoA + Dodecanoate (n-C12:0) + H2O + 2 NADP+  (cytosol)

2. PLIPA1E160, EC 3.1.1.32
   H2O + Phosphatidylethanolamine (dihexadecanoyl, n-C16:0) → 2-Acyl-sn-glycero-3-phosphoethanolamine (n-C16:0) + H+ + Hexadecanoate (n-C16:0)  (cytosol)

3. PLIPA1E180, EC 3.1.1.32
   H2O + Phosphatidylethanolamine (dioctadecanoyl, n-C18:0) → 2-Acyl-sn-glycero-3-phosphoethanolamine (n-C18:0) + H+ + Octadecanoate (n-C18:0)  (cytosol)

Subsystem: Fatty Acid Metabolism